Protein lipoylation via exogenous pathway in Gongylonema pulchrum

Class: Protein modification. Proteins placed by automatic annotation (unreviewed entries).

Other members. Genes: GPUH_LOCUS10394 (A0A183DNV3), GPUH_LOCUS22315 (A0A183EMX3)
